Clusters of the STRING functional association network
Organism: Bos taurus

MAGE homology domain, and Smc5-Smc6 complex: NDN, G3X6J6_BOVIN, F1MYD1_BOVIN, NSMCE2, LOC112445095, SMC6, MAGEA11, MAGEF1, NSMCE4A, EID1, LOC112445611, MGC133764, LOC786836, LOC112445770, G3MYS0_BOVIN, LOC788328, LOC100298021, LOC107132001, LOC112445597, LOC112441479, LOC520372, LOC104976404, ENSBTAP00000062512, LOC508820, LOC112445079, LOC785841, LOC112445159, ENSBTAP00000068224, LOC618701, LOC508073, ENSBTAP00000070182, SMC5, LOC787822, NSMCE1, LOC618806, LOC617695
MAGE homology domain, and Smc5-Smc6 complex: NDN, G3X6J6_BOVIN, F1MYD1_BOVIN, NSMCE2, LOC112445095, SMC6, MAGEA11, MAGEF1, NSMCE4A, EID1, LOC112445611, LOC112445770, G3MYS0_BOVIN, LOC788328, LOC100298021, LOC107132001, LOC112445597, LOC112441479, LOC520372, ENSBTAP00000062512, LOC508820, LOC112445079, LOC785841, LOC112445159, ENSBTAP00000068224, LOC508073, SMC5, LOC787822, NSMCE1, LOC618806, LOC617695
MAGE homology domain, and Smc5-Smc6 complex: NDN, G3X6J6_BOVIN, F1MYD1_BOVIN, NSMCE2, LOC112445095, SMC6, MAGEA11, MAGEF1, NSMCE4A, EID1, LOC100298021, LOC107132001, LOC112445597, LOC112441479, LOC520372, ENSBTAP00000062512, LOC508820, LOC112445079, LOC785841, LOC112445159, ENSBTAP00000068224, SMC5, LOC787822, NSMCE1, LOC618806, LOC617695
MAGE homology domain, and Smc5-Smc6 complex: NDN, G3X6J6_BOVIN, F1MYD1_BOVIN, NSMCE2, LOC112445095, SMC6, MAGEA11, MAGEF1, NSMCE4A, EID1, LOC107132001, LOC112445597, LOC520372, ENSBTAP00000062512, LOC508820, LOC112445079, ENSBTAP00000068224, SMC5, LOC787822, NSMCE1, LOC617695
Smc5-Smc6 complex, and MAGE homology domain: NDN, G3X6J6_BOVIN, F1MYD1_BOVIN, NSMCE2, SMC6, MAGEA11, MAGEF1, NSMCE4A, EID1, LOC520372, ENSBTAP00000062512, LOC508820, LOC112445079, ENSBTAP00000068224, SMC5, NSMCE1
Mixed, incl. Smc5-Smc6 complex, and EP300-interacting inhibitor of differentiation: NDN, NSMCE2, SMC6, MAGEA11, MAGEF1, NSMCE4A, EID1, ENSBTAP00000062512, ENSBTAP00000068224, SMC5, NSMCE1
Zinc finger, CCCH-type superfamily, and Rege-1, UBA-like domain: ZC3H12B, ZFP36L2, VEZF1, MKRN2, ZC3H12D, DELE1, RBM27, DHX57, ZC3H7A, ZFP36L1, CLUH, ZC3H10, RC3H1
Smc5-Smc6 complex: NSMCE2, SMC6, NSMCE4A, SMC5, NSMCE1
Tis11B-like protein, N-terminal, and Rege-1, UBA-like domain: ZC3H12B, ZFP36L2, ZC3H12D, DHX57, ZC3H7A, ZFP36L1
Mixed, incl. Melanoma associated antigen family N terminal, and Kazal-type serine protease inhibitor domain: LRRC36, ZNF165, CCDC110, C18H16orf46, FAM71F2, C15H11orf42, SLCO6A1, MAGEB4, E1BAE6_BOVIN, MAGEB3, ENSBTAP00000064635, NYAP1
Mixed, incl. Neuronal tyrosine-phosphorylated phosphoinositide-3-kinase adapter, and IQ domain-containing protein F: LRRC36, C18H16orf46, FAM71F2, C15H11orf42, ENSBTAP00000064635, NYAP1
Mixed, incl. Kazal-type serine protease inhibitor domain, and Melanoma associated antigen family N terminal: ZNF165, CCDC110, SLCO6A1, MAGEB4, E1BAE6_BOVIN, MAGEB3
Mixed, incl. Beta-microseminoprotein, and Activation of protein kinase A activity: SHISAL2B, PRRC1, C22H3orf22, MSMP, FKBP11
Mostly uncharacterized, incl. Melanoma-associated antigen, and Lysoplasmalogenase-like: ZNF200, TMEM51, RAB3C, LHFPL2, LAMP5, CYTIP, RBAK, KCNH5, G3X718_BOVIN, C7H5orf15, ZNF23, FEZF2, OCIAD2, TAFA5, AIRE, CCDC183, CIR1, ANKRD34B, OR13A1, KLHL6, MAGED4B, GPRIN3, RNF182, MPPED2, TBC1D30, RASGEF1A, NRIP3, LOC112445144, ARHGAP12, SH3BGRL2, TMEM86A
Mostly uncharacterized, incl. Lysoplasmalogenase-like, and Central tolerance induction: TMEM51, RAB3C, LHFPL2, LAMP5, CYTIP, KCNH5, G3X718_BOVIN, FEZF2, OCIAD2, AIRE, CCDC183, ANKRD34B, OR13A1, KLHL6, GPRIN3, RNF182, MPPED2, TBC1D30, NRIP3, ARHGAP12, SH3BGRL2, TMEM86A
Mixed, incl. Calcineurin-like phosphoesterase, and OCIA domain-containing protein 1/2: RAB3C, KCNH5, OCIAD2, GPRIN3, RNF182, MPPED2, TBC1D30, NRIP3, ARHGAP12, SH3BGRL2
Mixed, incl. OCIA domain-containing protein 1/2, and Domain of unknown function (DUF4682): OCIAD2, RNF182, TBC1D30, NRIP3, ARHGAP12
Mixed, incl. Lysoplasmalogenase-like, and Positive regulation of fertilization: TMEM51, LHFPL2, CYTIP, CCDC183, TMEM86A
Mixed, incl. Chemokine-like protein TAFA-5, and Guanine nucleotide exchange factor for Ras-like GTPases: RBAK, TAFA5, MAGED4B, RASGEF1A, LOC112445144
Mixed, incl. Spindlin/spermiogenesis-specific protein, and MICRORCHIDIA ATPase family: SUSD3, SPIN1, HIRIP3, FGD3, RCC2, MORC3, MAP10, SPIN2, FGD1, ZNF691, NACC1, TXNDC2, SPINDOC, MAP3K15, NACC2, SMAP2, IGIP, ZNF133, SPIN2B, CLSTN1, ZCWPW2, OR6T1, SMAP1, G3MY05_BOVIN, SPIN2B-2, LOC539166, STUM, SPIN3, ENSBTAP00000063365, MORC4, ENSBTAP00000064852, ENSBTAP00000065139, ENSBTAP00000067140, ENSBTAP00000067369, FAM184A, ENSBTAP00000070398, ENSBTAP00000071615
Mostly uncharacterized, incl. FGD1-4, C-terminal PH domain, and Protein FAM184A/B, N-terminal: SUSD3, FGD3, MAP10, FGD1, TXNDC2, MAP3K15, NACC2, SMAP2, ZNF133, CLSTN1, ZCWPW2, OR6T1, SMAP1, LOC539166, ENSBTAP00000063365, ENSBTAP00000065139, ENSBTAP00000067140, FAM184A, ENSBTAP00000071615
Mostly uncharacterized, incl. Zinc finger CW-type PWWP domain protein ZCWPW1/ZCWPW2, and Calsyntenin: MAP10, NACC2, SMAP2, ZNF133, CLSTN1, ZCWPW2, OR6T1, SMAP1, LOC539166, ENSBTAP00000067140, ENSBTAP00000071615
Mixed, incl. Calsyntenin, and Positive regulation of intrinsic apoptotic signaling pathway in response to DNA damage: NACC2, SMAP2, CLSTN1, OR6T1, SMAP1, ENSBTAP00000067140
FGD1-4, C-terminal PH domain, and MAP3K, PH domain: SUSD3, FGD3, FGD1, TXNDC2, MAP3K15
Mixed, incl. Spindlin/spermiogenesis-specific protein, and MICRORCHIDIA ATPase family: SPIN1, HIRIP3, RCC2, MORC3, SPIN2, ZNF691, NACC1, SPINDOC, IGIP, SPIN2B, G3MY05_BOVIN, SPIN2B-2, SPIN3, MORC4, ENSBTAP00000064852, ENSBTAP00000067369, ENSBTAP00000070398
Spindlin/spermiogenesis-specific protein, and Chromosome, centromeric core domain: RCC2, SPIN2, ZNF691, SPINDOC, SPIN2B, SPIN2B-2, SPIN3, ENSBTAP00000064852, ENSBTAP00000067369, ENSBTAP00000070398
Spindlin/spermiogenesis-specific protein, and SPIN-DOC-like, zinc-finger: SPIN2, SPINDOC, SPIN2B, SPIN3, ENSBTAP00000064852
Mixed, incl. MICRORCHIDIA ATPase family, and Spindlin/spermiogenesis-specific protein: SPIN1, HIRIP3, MORC3, NACC1, IGIP, G3MY05_BOVIN, MORC4
Mostly uncharacterized, incl. Domain of unknown function DUF3456, and Ras family: CREBZF, OR11H7, LRIG3, SYDE2, MYLIP, CNPY2, GML, OR4D5, DNAJC28, OR52M1, G5E5H2_BOVIN, OR9A4, CNPY3-2, RBM18, CNPY4, SCGB1D, PGLYRP2, G5E6E0_BOVIN, LOC516274, OR2AJ1, OR2T6, CSNKA2IP, LRIG2, DNAJC27, ENSBTAP00000057143, OR51B4, LOC112448555, OR4F15, SCGB2A2, SMIM41, OR2AP1, LOC107131705, CIB1, RAB40C, CNPY1, CNPY3, ENSBTAP00000072177, OR6V1
Mixed, incl. Domain of unknown function DUF3456, and Secretoglobin: CREBZF, LRIG3, SYDE2, MYLIP, CNPY2, GML, G5E5H2_BOVIN, CNPY3-2, RBM18, CNPY4, SCGB1D, PGLYRP2, LRIG2, ENSBTAP00000057143, LOC112448555, SCGB2A2, CIB1, RAB40C, CNPY1, CNPY3, ENSBTAP00000072177
Mixed, incl. Domain of unknown function DUF3456, and Endomitotic cell cycle: CREBZF, LRIG3, SYDE2, MYLIP, CNPY2, GML, CNPY3-2, RBM18, CNPY4, LRIG2, CIB1, RAB40C, CNPY1, CNPY3
Domain of unknown function DUF3456: MYLIP, CNPY2, CNPY4, CNPY1, CNPY3
Mixed, incl. Endomitotic cell cycle, and Negative regulation of membrane protein ectodomain proteolysis: CREBZF, SYDE2, RBM18, LRIG2, CIB1, RAB40C
Mixed, incl. Negative regulation of natural killer cell differentiation, and Uteroglobin: G5E5H2_BOVIN, SCGB1D, PGLYRP2, LOC112448555, SCGB2A2
Mostly uncharacterized, incl. Golgi vesicle prefusion complex stabilization, and Reprimo family: OR11H7, OR4D5, DNAJC28, OR52M1, OR9A4, G5E6E0_BOVIN, LOC516274, OR2AJ1, OR2T6, CSNKA2IP, DNAJC27, OR51B4, OR4F15, SMIM41, OR2AP1, LOC107131705, OR6V1
Mostly uncharacterized, incl. Golgi vesicle prefusion complex stabilization, and Ras family: OR11H7, OR4D5, DNAJC28, OR52M1, OR9A4, LOC516274, CSNKA2IP, DNAJC27, OR4F15, OR2AP1, OR6V1
Mixed, incl. Golgi vesicle prefusion complex stabilization, and Ras family: OR11H7, DNAJC28, OR52M1, OR9A4, DNAJC27
Mixed, incl. Apolipoprotein L, and Sialic acid binding: RNF112, LOC507767, F1MP35_BOVIN, ZKSCAN4, BTBD16, SIGLEC8, ZNF283, LOC112446726, LOC100848991, TMEM62, ZNF350, G3X724_BOVIN, ZNF746, ZNF503, F1MT21_BOVIN, MATN2, PDZD3, LOC614923, ZNF398, ZNF282, PDZD4, LOC618463, LOC787554, C26H10orf88, ZNF79, ZNF213, ZNF175, LOC515697, TMEM131L, LOC100138951, ZBTB3, LOC787309, F1MQU6_BOVIN, LOC618268, G3N2W6_BOVIN, SPATA17, LOC107131311, ENSBTAP00000063756, MYO10, LOC788334, LOC508441, LOC531557, CCDC149, LOC518495, ENSBTAP00000071606, LOC786352, CALCOCO1, LOC112442215
Mixed, incl. Apolipoprotein L, and Sialic acid binding: LOC507767, SIGLEC8, LOC112446726, LOC100848991, ZNF350, G3X724_BOVIN, MATN2, PDZD3, LOC614923, PDZD4, LOC618463, C26H10orf88, LOC515697, LOC100138951, LOC787309, F1MQU6_BOVIN, LOC618268, G3N2W6_BOVIN, SPATA17, LOC107131311, MYO10, LOC788334, LOC508441, LOC531557, CCDC149, LOC518495, LOC112442215
Mixed, incl. Sialic acid binding, and GPCR-associated sorting protein 1-3: LOC507767, SIGLEC8, LOC100848991, ZNF350, MATN2, LOC614923, LOC618463, LOC100138951, LOC787309, F1MQU6_BOVIN, LOC618268, SPATA17, LOC107131311, LOC788334, LOC508441, LOC112442215
